gibberellin biosynthesis III (early C-13 hydroxylation)

Organism: Manihot esculenta
Source: CassavaCyc enzyme list, placed on PMN pathways by enzyme name (computationally predicted pathway/genome database)

Identifier: PWY-5035
Pathway class: Gibberellin biosynthesis
Linked pathways: gibberellin A12 -> GA12 biosynthesis
Evidence in the reference record: experimental

Summary (from the reference record of this pathway):
General Information: At the time of this review, 136 fully characterized gibberellins (starting with GA1 [PMID 5638147]) have been identified in more than a hundred vascular plant species, seven bacteria and seven fungi [PMID 11986764]. Of these gibberellins only a few have biological activity. Many of the GAs identified early in the history of the discovery of these hormones are the ones which possess the highest biological activity. These include GA1, GA3, GA4, GA5, GA6 and GA7. GA1 is the most active GA for stem elongation in Zea mays and Pisum sativum, while GA4 is the most active GA in Cucurbitaceae and in Arabidopsis thaliana. GA3 (gibberellic acid), on the other hand, has been identified in more than 40 plants and is the major GA in the fungus Gibberella fujikuroi. GA3 is used commercially to promote seed germination, stem elongation and fruit growth. In Lolium, GA5 and GA6 have been shown to enhance flowering, whilst GA1 and GA4 enhanced stem elongation [PMID 12475622]. Gibberellins are diterpenes which, in higher plants, are synthesized in the plastids from glyceraldehyde-3-phosphate and pyruvate via the isopentenyl diphosphate (IPP). They all have either 19 or 20 carbon units grouped into either four or five ring systems (see C20 skeleton and C19 skeleton, respectively). The fifth ring is a lactone ring. GAs containing a tetracyclic ent-gibberellane structure (C20 skeleton) are called C20-GAs, whereas GAs containing a pentacyclic 20-nor-ent-gibberellane structure (C19 skeleton) are called C19-GAs. C20-GAs do not usually have biological activity but can be metabolized to active C19-GAs (note that not all C19-GAs are bioactive). Gibberellins are believed to be synthesized in young tissues of the shoot and also the developing seed. It is uncertain whether young root tissues also produce gibberellins. There is also some evidence that leaves may be the source of some biosynthesis.Active gibberellins show many physiological effects, each depending on the type of gibberellin present as well as the species of plant. Some of the physiological processes stimulated by gibberellins are: i) stimulation of stem elongation by stimulating cell division and elongation, ii) stimulation of bolting/flowering in response to long days, iii) interruption of seed dormancy in plants requiring stratification or light to induce germination, iv) stimulation of enzyme production (α-amylases) in germinating cereal grains for mobilization of seed reserves, v) induction of maleness in dioecious flowers (sex expression), vi) parthenocarpic (seedless) fruit development, and vii) delay of senescence in leaves and citrus fruits. Certain commercial chemicals which are used to stunt growth do so in part because they block the synthesis of gibberellins. Some of these chemicals are phosphon D, amo-1618, cycocel, ancymidol and paclobutrazol (more inhibitors of GA biosynthesis can be found in ). During active growth, the plant will maintain gibberellin homeostasis by metabolizing most gibberellins by rapid hydroxylation to inactive conjugates. Active gibberellin A3 is degraded much slower which helps to explain the symptoms observed in the disease bakanae caused by the rice pathogen Gibberella fujikuroi. This pathogen produces large amounts of GA3 which it secretes. Inactive conjugates might be stored or translocated via the phloem and xylem before their release (activation) at the proper time and in the proper tissue. This Pathway: GA12, the first true gibberellin is synthesized in plastids (see GA12 biosynthesis). It is then further oxidized in the cytosol to a wide range of gibberellins. Depending on the sequence of hydroxylation at the 3β- and 13-positions, parallel pathways branch from GA12 to the C19-GAs, the number and prevalence of these branch pathways varying from species to species. The presence of the early 13-hydroxylation branch pathway, a pathway originating from GA12 via GA53 and leading to the hydroxylated C19 GA1 has been demonstrated in many species including maize, rice, pea and Arabidopsis thaliana [PMID 10557253, 11117879, 9154988, 7630935]. Enzymes: The reactions of this pathway are catalyzed by 2-oxoglutarate-dependent dioxygenases. The first step of this pathway is performed by a gibberellin 13-hydroxylase which to date has not been identified in any of the plant species studied. This elusive enzyme allows for the conversion of GA12 to GA53. The following enzyme of this pathway, gibberellin 20-oxidase, catalyzes the removal of C-20, thereby forming the C19-skeleton in GA20. This enzyme performs the sequential oxidation of C-20 to the alcohol and aldehyde, followed by the removal of the C atom through formation of the 4, 10-lactone ring. The alcohol intermediate (GA44) must be in its open lactone form (free alcohol) to be catalyzed by the enzyme. It is however extracted from plants in its closed δ-lactone form (GIBBERELLIN-44) which is no longer oxidized by GA20-oxidases. Although it is not certain whether this form occurs naturally in planta or is an artifact of the extraction procedure, it is interesting to note that spinach cell-free extracts contain an enzyme able to catalyze the conversion of the δ-lactone form to its free alcohol form. Additional oxidation reactions leading to the formation of growth-active GAs such as GA1 are performed by gibberellin 3-oxidases which, depending on the species, are varyingly regiospecific.

Reaction steps:
1. gibberellin A12 + a reduced [NADPH-hemoprotein reductase] + dioxygen => gibberellin A53 + an oxidized [NADPH-hemoprotein reductase] + H2O (EC 1.14.14; RXN1F-143)
   enzyme: gibberellin C13 oxidase, encoded by Manes.18G122500, Manes.10G002640, Manes.18G122800, Manes.18G123000, Manes.18G123201, Manes.18G123400, Manes.18G123500, Manes.18G123601, Manes.18G123700, Manes.03G045800, Manes.16G134300, Manes.04G032020, Manes.04G032080
2. gibberellin A53 + 2-oxoglutarate + dioxygen => gibberellin44 (open lactone form) + CO2 + succinate (EC 1.14.11; RXN1F-167)
   enzyme: (gibberellin-53), 2-oxoglutarate:oxygen oxidoreductase, encoded by Manes.02G170100, Manes.05G042300, Manes.15G144300, Manes.11G065700, Manes.11G066000, Manes.12G096800, Manes.12G157700, Manes.13G085900, Manes.06G141200, Manes.14G031200, Manes.01G264100, Manes.18G084300
3. gibberellin44 (open lactone form) + 2-oxoglutarate + dioxygen => H2O + gibberellin A19 + succinate + CO2 (EC 1.14.11.12; RXN1F-168)
   enzyme: (gibberellin-44), 2-oxoglutarate:oxygen oxidoreductase, encoded by Manes.02G170100, Manes.05G042300, Manes.15G144300, Manes.11G065700, Manes.11G066000, Manes.12G096800, Manes.12G157700, Manes.13G085900, Manes.06G141200, Manes.14G031200, Manes.01G264100, Manes.18G084300
4. gibberellin A19 + 2-oxoglutarate + dioxygen => H+ + gibberellin A20 + 2 CO2 + succinate (EC 1.14.11; RXN1F-169)
   enzyme: (gibberellin-19), 2-oxoglutarate:oxygen oxidoreductase, encoded by Manes.05G042300, Manes.15G144300, Manes.11G065700, Manes.11G066000, Manes.12G096800, Manes.12G157700, Manes.13G085900, Manes.06G141200, Manes.14G031200, Manes.01G264100, Manes.18G084300
5. gibberellin A20 + 2-oxoglutarate + dioxygen => gibberellin A1 + succinate + CO2 (EC 1.14.11.15; RXN1F-170)
   no enzyme is linked to this step in the database
6. gibberellin A19 + 2-oxoglutarate + dioxygen => H+ + gibberellin A17 + succinate + CO2 (EC 1.14.11; RXN1F-101)
   no enzyme is linked to this step in the database
   follows step 3
7. H+ + gibberellin44 (open lactone form) + 2-oxoglutarate + dioxygen => gibberellin A38 + succinate + CO2 + H2O (EC 1.14.11; RXN-6524)
   no enzyme is linked to this step in the database
   follows step 2

Genes (25): Manes.18G122500, Manes.10G002640, Manes.18G122800, Manes.18G123000, Manes.18G123201, Manes.18G123400, Manes.18G123500, Manes.18G123601, Manes.18G123700, Manes.03G045800, Manes.16G134300, Manes.04G032020, Manes.04G032080, Manes.02G170100, Manes.05G042300, Manes.15G144300, Manes.11G065700, Manes.11G066000, Manes.12G096800, Manes.12G157700, Manes.13G085900, Manes.06G141200, Manes.14G031200, Manes.01G264100, Manes.18G084300
